Butanoate metabolism - Podarcis muralis (common wall lizard)
KEGG pathway pmua00650
Organism: Podarcis muralis (common wall lizard) (Eukaryotes > Animals > Reptiles > Squamata)
Genes are placed on KEGG's reference pathway by orthology. The organism may not use every step.
Class: Metabolism > Carbohydrate metabolism

## GABA (gamma-Aminobutyrate) shunt (module M00027, complete in this genome)
1) L-Glutamate => 4-Aminobutanoate. L-Glutamate <=> 4-Aminobutanoate + CO2 (R00261, EC 4.1.1.15). Catalysed by glutamate decarboxylase: 114600089, GAD1 (114607124), GAD2 (114607503).
2) 4-Aminobutanoate <=> Succinate semialdehyde. 4-Aminobutanoate + 2-Oxoglutarate <=> Succinate semialdehyde + L-Glutamate (R01648, EC 2.6.1.19). Catalysed by 4-aminobutyrate aminotransferase / (S)-3-amino-2-methylpropionate transaminase: ABAT (114584082).
3) Succinate semialdehyde => Succinate. Succinate semialdehyde + NAD+ + H2O <=> Succinate + NADH + H+ (R00713, EC 1.2.1.24). Catalysed by succinate-semialdehyde dehydrogenase: ALDH5A1 (114600840).

## Ketone body biosynthesis, acetyl-CoA => acetoacetate/3-hydroxybutyrate/acetone (module M00088, partly present)
1) Acetyl-CoA <=> Acetoacetyl-CoA. 2 Acetyl-CoA <=> CoA + Acetoacetyl-CoA (R00238, EC 2.3.1.9). Catalysed by acetyl-CoA C-acetyltransferase: ACAT2 (114594303), ACAT1 (114595686).
2) Acetoacetyl-CoA + Acetyl-CoA => (S)-3-Hydroxy-3-methylglutaryl-CoA. (S)-3-Hydroxy-3-methylglutaryl-CoA + CoA <=> Acetyl-CoA + H2O + Acetoacetyl-CoA (R01978, EC 2.3.3.10). Catalysed by hydroxymethylglutaryl-CoA synthase: HMGCS2 (114598481), HMGCS1 (114606128).
3) (S)-3-Hydroxy-3-methylglutaryl-CoA => Acetoacetate + Acetyl-CoA. (S)-3-Hydroxy-3-methylglutaryl-CoA <=> Acetyl-CoA + Acetoacetate (R01360, EC 4.1.3.4). Catalysed by hydroxymethylglutaryl-CoA lyase: HMGCLL1 (114593833), HMGCL (114601589).
4) Acetoacetate <=> (R)-3-Hydroxybutanoate. (R)-3-Hydroxybutanoate + NAD+ <=> Acetoacetate + NADH + H+ (R01361, EC 1.1.1.30). Catalysed by 3-hydroxybutyrate dehydrogenase: 114598178, BDH1 (114598215).
5) From the product of step 3: Acetoacetate => Acetone. Reaction R01366. No gene is listed for this step.

## Further reactions
* Acetoacetate <=> Acetoacetyl-CoA. Succinyl-CoA + Acetoacetate <=> Succinate + Acetoacetyl-CoA (R00410, EC 2.8.3.5). Catalysed by 3-oxoacid CoA-transferase: OXCT1 (114606149).
* Acetoacetate => Acetoacetyl-CoA. ATP + Acetoacetate + CoA <=> AMP + Diphosphate + Acetoacetyl-CoA (R01357, EC 6.2.1.16). Catalysed by acetoacetyl-CoA synthetase: AACS (114586222).
* Butanoyl-CoA => Crotonoyl-CoA. Butanoyl-CoA + FAD <=> FADH2 + Crotonoyl-CoA (R01175, EC 1.3.8.1). Catalysed by butyryl-CoA dehydrogenase: ACADS (114586642).
* Butanoic acid => Butanoyl-CoA. ATP + Butanoic acid + CoA <=> AMP + Diphosphate + Butanoyl-CoA (R01176, EC 6.2.1.2). Catalysed by medium-chain acyl-CoA synthetase: 114590174, 114584347, ACSM5 (114584395), 114584514, 114584642, 114584910, 114584911.
* Crotonoyl-CoA <=> (S)-3-Hydroxybutanoyl-CoA. (S)-3-Hydroxybutanoyl-CoA <=> Crotonoyl-CoA + H2O (R03026, EC 4.2.1.17). Catalysed by enoyl-CoA hydratase: ECHS1 (114590918); enoyl-CoA hydratase / 3-hydroxyacyl-CoA dehydrogenase / 3,2-trans-enoyl-CoA isomerase: EHHADH (114597690); enoyl-CoA hydratase / long-chain 3-hydroxyacyl-CoA dehydrogenase: HADHA (114594987).
* (S)-3-Hydroxybutanoyl-CoA <=> Acetoacetyl-CoA. (S)-3-Hydroxybutanoyl-CoA + NAD+ <=> Acetoacetyl-CoA + NADH + H+ (R01975, EC 1.1.1.35). Catalysed by 3-hydroxyacyl-CoA dehydrogenase: HADH (114604109); enoyl-CoA hydratase / 3-hydroxyacyl-CoA dehydrogenase / 3,2-trans-enoyl-CoA isomerase: EHHADH.

## Compounds on the reference map, across all species
Pyruvate; Acetyl-CoA; L-Glutamate; 2-Oxoglutarate; Succinate; Succinyl-CoA; Fumarate; Methanol; Butanoyl-CoA; Acetoacetate; Acetone; Succinate semialdehyde; Butanoic acid; Acetoacetyl-CoA; 4-Aminobutanoate; (S)-3-Hydroxy-3-methylglutaryl-CoA; (R)-Malate; Diacetyl; (R)-Acetoin; Crotonoyl-CoA; 4-Hydroxybutanoic acid; (R)-3-Hydroxybutanoate; (S)-3-Hydroxybutanoyl-CoA; Maleic acid; Butanal; (S)-Acetoin; Propan-2-ol; Vinylacetyl-CoA; Glutaconyl-1-CoA; Butanoylphosphate; 2-Hydroxyglutarate; (R,R)-Butane-2,3-diol; (S,S)-Butane-2,3-diol; 2-Hydroxyglutaryl-CoA; (R)-3-Hydroxybutanoyl-CoA; (R)-3-((R)-3-Hydroxybutanoyloxy)butanoate; (S)-2-Acetolactate; 1-Butanol; Poly-beta-hydroxybutyrate; 3-Butynoate; 3-Butyn-1-al; 3-Butyn-1-ol; 4-Hydroxybutyryl-CoA; Methyl acetate; meso-2,3-Butanediol; Propane; Butane

## Modules complete in this genome
* GABA (gamma-Aminobutyrate) shunt (M00027)

## Related pathways
* Glycolysis / Gluconeogenesis; Citrate cycle (TCA cycle); Alanine, aspartate and glutamate metabolism; Arginine and proline metabolism; Pyruvate metabolism; Vitamin B6 metabolism
